Complex: Predicted complex EHMT1-EHMT2-GAGE2D-WIZ and others
Organism: Homo sapiens
Complex Portal accession: CPX-16416

Components:
- WIZ (Protein Wiz, UniProt O95785)
- XAGE3 (X antigen family member 3, UniProt Q8WTP9)
- XAGE2 (X antigen family member 2, UniProt Q96GT9)
- ZNF462 (Zinc finger protein 462, UniProt Q96JM2)
- EHMT2 (Histone-lysine N-methyltransferase EHMT2, UniProt Q96KQ7)
- ZNF644 (Zinc finger protein 644, UniProt Q9H582)
- EHMT1 (Histone-lysine N-methyltransferase EHMT1, UniProt Q9H9B1)
- GAGE2D (G antigen 2D, UniProt Q9UEU5)

hu.MAP: huMAP3_07516.1
Evidence: machine learning method evidence used in automatic assertion (ECO:0008004)